Protoporphyrin-IX biosynthesis in Nitratireductor indicus C115

Class: Porphyrin-containing compound metabolism. Proteins placed by automatic annotation (unreviewed entries).

Sub-pathway: 5-aminolevulinate from glycine
Step 1 of 1: 5-aminolevulinate synthase (EC 2.3.1.37). Genes: NA8A_02485 (K2NAD4)
  succinyl-CoA + glycine + H(+) = 5-aminolevulinate + CO2 + CoA [RHEA:12921]

Sub-pathway: coproporphyrinogen-III from 5-aminolevulinate
Step 1 of 4: porphobilinogen synthase (EC 4.2.1.24). Genes: NA8A_09209 (K2NY30)
  2 5-aminolevulinate = porphobilinogen + 2 H2O + H(+) [RHEA:24064]
Step 2 of 4: hydroxymethylbilane synthase (EC 2.5.1.61). Genes: hemC (NA8A_13480, K2PM15)
  4 porphobilinogen + H2O = hydroxymethylbilane + 4 NH4(+) [RHEA:13185]
Step 4 of 4: uroporphyrinogen decarboxylase (EC 4.1.1.37). Genes: hemE (NA8A_14059, K2PKV0)
  uroporphyrinogen III + 4 H(+) = coproporphyrinogen III + 4 CO2 [RHEA:19865]

Sub-pathway: protoporphyrinogen-IX from coproporphyrinogen-III (AdoMet route)
Step 1 of 1: coproporphyrinogen dehydrogenase (EC 1.3.98.3). Genes: NA8A_17258 (K2N193)
  coproporphyrinogen III + 2 S-adenosyl-L-methionine = protoporphyrinogen IX + 2 5'-deoxyadenosine + 2 L-methionine + 2 CO2 [RHEA:15425]

Sub-pathway: protoporphyrinogen-IX from coproporphyrinogen-III (O2 route)
Step 1 of 1: coproporphyrinogen oxidase (EC 1.3.3.3). Genes: hemF (NA8A_06203, K2PRF3)
  coproporphyrinogen III + O2 + 2 H(+) = protoporphyrinogen IX + 2 CO2 + 2 H2O [RHEA:18257]

Sub-pathway: protoporphyrin-IX from protoporphyrinogen-IX
Step 1 of 1. Genes: NA8A_14064 (K2N2V3)
  protoporphyrinogen IX + 3 A = protoporphyrin IX + 3 AH2 [RHEA:62000]
